Organism: Algoriphagus antarcticus. Proteins placed by automatic annotation (unreviewed entries).

Sub-pathway: nicotinate D-ribonucleotide from nicotinate
Step 1 of 1: nicotinate phosphoribosyltransferase (EC 6.3.4.21). Genes: C8N25_102267 (A0A3E0E3J7)
  5-phospho-alpha-D-ribose 1-diphosphate + nicotinate + ATP + H2O = nicotinate beta-D-ribonucleotide + ADP + phosphate + diphosphate [RHEA:36163]

Sub-pathway: quinolinate from L-kynurenine
Step 1 of 3: kynurenine 3-monooxygenase (EC 1.14.13.9). Genes: kmo (C8N25_11728, A0A3E0DL25)
  L-kynurenine + NADPH + O2 + H(+) = 3-hydroxy-L-kynurenine + NADP(+) + H2O [RHEA:20545]
Step 2 of 3: kynureninase (EC 3.7.1.3). Genes: kynU (C8N25_11727, A0A3E0DN31)
  3-hydroxy-L-kynurenine + H2O = 3-hydroxyanthranilate + L-alanine + H(+) [RHEA:25143]
  L-kynurenine + H2O = anthranilate + L-alanine + H(+) [RHEA:16813]
Step 3 of 3: 3-hydroxyanthranilate 3,4-dioxygenase (EC 1.13.11.6). Genes: nbaC (C8N25_11726, A0A3E0DL61)
  3-hydroxyanthranilate + O2 = (2Z,4Z)-2-amino-3-carboxymuconate 6-semialdehyde [RHEA:17953]

Sub-pathway: nicotinate D-ribonucleotide from quinolinate
Step 1 of 1: nicotinate-nucleotide diphosphorylase (carboxylating) (EC 2.4.2.19). Genes: C8N25_1115 (A0A3E0DTZ1)
  nicotinate beta-D-ribonucleotide + CO2 + diphosphate = quinolinate + 5-phospho-alpha-D-ribose 1-diphosphate + 2 H(+) [RHEA:12733]

Sub-pathway: deamido-NAD(+) from nicotinate D-ribonucleotide
Step 1 of 1: nicotinate-nucleotide adenylyltransferase (EC 2.7.7.18). Genes: nadD (C8N25_113151, A0A3E0DUX2)
  nicotinate beta-D-ribonucleotide + ATP + H(+) = deamido-NAD(+) + diphosphate [RHEA:22860]

Sub-pathway: NAD(+) from deamido-NAD(+) (L-Gln route)
Step 1 of 1: NAD(+) synthase (glutamine-hydrolyzing) (EC 6.3.5.1). Genes: nadE (C8N25_12459, A0A3E0DGQ3)
  deamido-NAD(+) + L-glutamine + ATP + H2O = L-glutamate + AMP + diphosphate + NAD(+) + H(+) [RHEA:24384]

Pathway: NAD(+) biosynthesis (cofactor biosynthesis) in Algoriphagus antarcticus.
